Organism: Sulfurimonas gotlandica GD1. Proteins placed by automatic annotation (unreviewed entries).

Sub-pathway: L-serine from 3-phospho-D-glycerate
Step 1 of 3: phosphoglycerate dehydrogenase (EC 1.1.1.95); 2-oxoglutarate reductase (EC 1.1.1.399). Genes: serA (SMGD1_0133, B6BLK3)
  (2R)-3-phosphoglycerate + NAD(+) = 3-phosphooxypyruvate + NADH + H(+) [RHEA:12641]
  (R)-2-hydroxyglutarate + NAD(+) = 2-oxoglutarate + NADH + H(+) [RHEA:49612]
Step 3 of 3: phosphoserine phosphatase (EC 3.1.3.3). Genes: serB (SMGD1_1858, B6BIM5)
  O-phospho-D-serine + H2O = D-serine + phosphate [RHEA:24873]
  O-phospho-L-serine + H2O = L-serine + phosphate [RHEA:21208]

Pathway: L-serine biosynthesis (amino-acid biosynthesis) in Sulfurimonas gotlandica GD1.
